# Protein biosynthesis > translation elongation > eEF5 poly-P/G elongation factor activity > regulatory eEF5 hypusination > deoxyhypusine synthase

Organism: Aegilops tauschii
Source: MapMan bin assignment (PLAZA 5.0)

Genes assigned to this bin (2):
- AET3Gv20082900
- AET5Gv20887000

Identifier: 17.5.3.2.1
Parent bin: Protein biosynthesis > translation elongation > eEF5 poly-P/G elongation factor activity > regulatory eEF5 hypusination
